Pathway: Fluorobenzoate degradation - Glacieibacterium megasporae
KEGG pathway pmea00364
Organism: Glacieibacterium megasporae (Prokaryotes > Bacteria > Alphaproteobacteria > Glacieibacterium)
Derived from the reference map by orthology, which does not show that the pathway is active here.
Class: Metabolism > Xenobiotics biodegradation and metabolism

Reactions:
* 5-Fluoromuconolactone => 2-Maleylacetate. 5-Fluoromuconolactone + H2O <=> 2-Maleylacetate + Hydrofluoric acid (R08120, EC 3.1.1.45). Catalysed by carboxymethylenebutenolidase: KTC28_17205, KTC28_21915, KTC28_14165.
* 4-Fluoromuconolactone => 2-Maleylacetate. 4-Fluoromuconolactone + H2O <=> 2-Maleylacetate + Hydrofluoric acid (R08121, EC 3.1.1.45). Catalysed by carboxymethylenebutenolidase: KTC28_17205, KTC28_21915, KTC28_14165.
